Organism: Photobacterium sanctipauli. Proteins placed by automatic annotation (unreviewed entries).

Sub-pathway: precorrin-2 from uroporphyrinogen III
Step 1 of 1: uroporphyrinogen-III C-methyltransferase (EC 2.1.1.107); sirohydrochlorin ferrochelatase (EC 4.99.1.4); precorrin-2 dehydrogenase (EC 1.3.1.76). Genes: cobA (C9I98_25160, A0A2T3NA35)
  uroporphyrinogen III + 2 S-adenosyl-L-methionine = precorrin-2 + 2 S-adenosyl-L-homocysteine + H(+) [RHEA:32459]
  siroheme + 2 H(+) = sirohydrochlorin + Fe(2+) [RHEA:24360]
  precorrin-2 + NAD(+) = sirohydrochlorin + NADH + 2 H(+) [RHEA:15613]

Sub-pathway: sirohydrochlorin from precorrin-2
Step 1 of 1: precorrin-2 dehydrogenase (EC 1.3.1.76). Genes: C9I98_09495 (A0A2T3NVJ6)
  precorrin-2 + NAD(+) = sirohydrochlorin + NADH + 2 H(+) [RHEA:15613]

Not placed at a step:
Other members. Genes: cobA (C9I98_17380, A0A2T3NPU5), cobA (C9I98_16585, A0A2T3NPZ1)

Pathway: siroheme biosynthesis (porphyrin-containing compound metabolism) in Photobacterium sanctipauli.
